RNA biosynthesis > RNA polymerase II-dependent transcription > transcription co-activation > MEDIATOR complex > head module > component MED28
Oryza sativa ssp. indica, MapMan bin assignment (PLAZA 5.0)

Identifier: 15.3.4.4.1.9
Parent bin: RNA biosynthesis > RNA polymerase II-dependent transcription > transcription co-activation > MEDIATOR complex > head module

Genes assigned to this bin (1):
- OsR498G0509767600.01
